Purine metabolism - Oryza glaberrima (African rice)
KEGG pathway ogl00230
Organism: Oryza glaberrima (African rice) (Eukaryotes > Plants > Monocots > Grass family)
Derived from the reference map by orthology, which does not show that the pathway is active here.
Class: Metabolism > Nucleotide metabolism

De novo purine biosynthesis, PRPP + glutamine => IMP (module M00048, complete in this genome)
Step 1: 5-Phospho-alpha-D-ribose 1-diphosphate + L-Glutamine => 5-Phosphoribosylamine. 5-Phosphoribosylamine + Diphosphate + L-Glutamate <=> L-Glutamine + 5-Phospho-alpha-D-ribose 1-diphosphate + H2O (R01072, EC 2.4.2.14). Catalysed by amidophosphoribosyltransferase: 127760436, 127773672.
Step 2: 5-Phosphoribosylamine => 5'-Phosphoribosylglycinamide. ATP + 5-Phosphoribosylamine + Glycine <=> ADP + Orthophosphate + 5'-Phosphoribosylglycinamide (R04144, EC 6.3.4.13). Catalysed by phosphoribosylamine---glycine ligase: 127757820, 127782817.
Step 3: 5'-Phosphoribosylglycinamide => 5'-Phosphoribosyl-N-formylglycinamide. 10-Formyltetrahydrofolate + 5'-Phosphoribosylglycinamide <=> Tetrahydrofolate + 5'-Phosphoribosyl-N-formylglycinamide (R04325, EC 2.1.2.2). Catalysed by phosphoribosylglycinamide formyltransferase: 127781914.
Step 4: 5'-Phosphoribosyl-N-formylglycinamide => 2-(Formamido)-N1-(5'-phosphoribosyl)acetamidine. ATP + 5'-Phosphoribosyl-N-formylglycinamide + L-Glutamine + H2O <=> ADP + Orthophosphate + 2-(Formamido)-N1-(5'-phosphoribosyl)acetamidine + L-Glutamate (R04463, EC 6.3.5.3). Catalysed by phosphoribosylformylglycinamidine synthase: 127773267, 127773449.
Step 5: 2-(Formamido)-N1-(5'-phosphoribosyl)acetamidine => Aminoimidazole ribotide. ATP + 2-(Formamido)-N1-(5'-phosphoribosyl)acetamidine <=> ADP + Orthophosphate + Aminoimidazole ribotide (R04208, EC 6.3.3.1). Catalysed by phosphoribosylformylglycinamidine cyclo-ligase: 127766251.
Step 6: Aminoimidazole ribotide => 5-Carboxyamino-1-(5-phospho-D-ribosyl)imidazole. Reaction R07404. No gene is listed for this step.
Step 7: 5-Carboxyamino-1-(5-phospho-D-ribosyl)imidazole <=> 1-(5-Phospho-D-ribosyl)-5-amino-4-imidazolecarboxylate. Reaction R07405. No gene is listed for this step.
Alternative to steps 6-7: Aminoimidazole ribotide <=> 1-(5-Phospho-D-ribosyl)-5-amino-4-imidazolecarboxylate. 1-(5-Phospho-D-ribosyl)-5-amino-4-imidazolecarboxylate <=> Aminoimidazole ribotide + CO2 (R04209, EC 4.1.1.21). Catalysed by phosphoribosylaminoimidazole carboxylase: 127770586.
Step 8: 1-(5-Phospho-D-ribosyl)-5-amino-4-imidazolecarboxylate <=> 1-(5'-Phosphoribosyl)-5-amino-4-(N-succinocarboxamide)-imidazole. ATP + 1-(5-Phospho-D-ribosyl)-5-amino-4-imidazolecarboxylate + L-Aspartate <=> ADP + Orthophosphate + 1-(5'-Phosphoribosyl)-5-amino-4-(N-succinocarboxamide)-imidazole (R04591, EC 6.3.2.6). Catalysed by phosphoribosylaminoimidazole-succinocarboxamide synthase: 127784089.
Step 9: 1-(5'-Phosphoribosyl)-5-amino-4-(N-succinocarboxamide)-imidazole <=> 1-(5'-Phosphoribosyl)-5-amino-4-imidazolecarboxamide. 1-(5'-Phosphoribosyl)-5-amino-4-(N-succinocarboxamide)-imidazole <=> Fumarate + 1-(5'-Phosphoribosyl)-5-amino-4-imidazolecarboxamide (R04559, EC 4.3.2.2). Catalysed by adenylosuccinate lyase: 127768921.
Step 10: 1-(5'-Phosphoribosyl)-5-amino-4-imidazolecarboxamide => 1-(5'-Phosphoribosyl)-5-formamido-4-imidazolecarboxamide. 10-Formyltetrahydrofolate + 1-(5'-Phosphoribosyl)-5-amino-4-imidazolecarboxamide <=> Tetrahydrofolate + 1-(5'-Phosphoribosyl)-5-formamido-4-imidazolecarboxamide (R04560, EC 2.1.2.3). Catalysed by phosphoribosylaminoimidazolecarboxamide formyltransferase / IMP cyclohydrolase: 127782886.
Step 11: 1-(5'-Phosphoribosyl)-5-formamido-4-imidazolecarboxamide <=> IMP. IMP + H2O <=> 1-(5'-Phosphoribosyl)-5-formamido-4-imidazolecarboxamide (R01127, EC 3.5.4.10). Catalysed by phosphoribosylaminoimidazolecarboxamide formyltransferase / IMP cyclohydrolase: 127782886.

Guanine ribonucleotide biosynthesis, IMP => GDP,GTP (module M00050, complete in this genome)
Step 1: IMP => Xanthosine 5'-phosphate. IMP + NAD+ + H2O <=> Xanthosine 5'-phosphate + NADH + H+ (R01130, EC 1.1.1.205). Catalysed by IMP dehydrogenase: 127766226.
Step 2: Xanthosine 5'-phosphate => GMP. ATP + Xanthosine 5'-phosphate + Ammonia <=> AMP + Diphosphate + GMP (R01230, EC 6.3.5.2). Catalysed by GMP synthase (glutamine-hydrolysing): 127782521. Alternatively: ATP + Xanthosine 5'-phosphate + L-Glutamine + H2O <=> AMP + Diphosphate + GMP + L-Glutamate (R01231, EC 6.3.5.2). Catalysed by GMP synthase (glutamine-hydrolysing): 127782521.
Step 3: GMP <=> GDP. ATP + GMP <=> ADP + GDP (R00332, EC 2.7.4.8). Catalysed by guanylate kinase: 127757870, 127765497.
Step 4: GDP <=> GTP. ATP + GDP <=> ADP + GTP (R00330, EC 2.7.4.6). Catalysed by nucleoside-diphosphate kinase: 127752911, 127758002, 127779691.

Adenine ribonucleotide biosynthesis, IMP => ADP,ATP (module M00049, complete in this genome)
Step 1: IMP => N6-(1,2-Dicarboxyethyl)-AMP. GTP + IMP + L-Aspartate <=> GDP + Orthophosphate + N6-(1,2-Dicarboxyethyl)-AMP (R01135, EC 6.3.4.4). Catalysed by adenylosuccinate synthase: 127766078, 127768816.
Step 2: N6-(1,2-Dicarboxyethyl)-AMP => AMP. N6-(1,2-Dicarboxyethyl)-AMP <=> Fumarate + AMP (R01083, EC 4.3.2.2). Catalysed by adenylosuccinate lyase: 127768921.
Step 3: AMP <=> ADP. ATP + AMP <=> 2 ADP (R00127, EC 2.7.4.3). Catalysed by adenylate kinase: 127754234, 127756438, 127765673, 127769504, 127782120, 127782216, 127783383; adenylate kinase: 127778292.
Step 4: ADP <=> ATP. ATP + NDP <=> ADP + Nucleoside triphosphate (R00331, EC 2.7.4.6). Catalysed by nucleoside-diphosphate kinase: 127752911, 127758002, 127779691.

Deoxyribonucleotide biosynthesis, ADP/GDP/CDP/UDP => dATP/dGTP/dCTP/dUTP (module M00053, complete in this genome)
Step 1: ADP => dADP. dADP + Thioredoxin disulfide + H2O <=> Thioredoxin + ADP (R02017, EC 1.17.4.1). Catalysed by ribonucleoside-diphosphate reductase subunit M1: 127761118, 127777659; ribonucleoside-diphosphate reductase subunit M2: 127775386, 127775447.
Step 2: dADP <=> dATP. ATP + dADP <=> ADP + dATP (R01137, EC 2.7.4.6). Catalysed by nucleoside-diphosphate kinase: 127752911, 127758002, 127779691.
Step 3: New starting compound: GDP => dGDP. dGDP + Thioredoxin disulfide + H2O <=> GDP + Thioredoxin (R02019, EC 1.17.4.1). Catalysed by ribonucleoside-diphosphate reductase subunit M1: 127761118, 127777659; ribonucleoside-diphosphate reductase subunit M2: 127775386, 127775447.
Step 4: dGDP <=> dGTP. ATP + dGDP <=> ADP + dGTP (R01857, EC 2.7.4.6). Catalysed by nucleoside-diphosphate kinase: 127752911, 127758002, 127779691.
Step 5: New starting compound: CDP => dCDP. dCDP + Thioredoxin disulfide + H2O <=> Thioredoxin + CDP (R02024, EC 1.17.4.1). Catalysed by ribonucleoside-diphosphate reductase subunit M1: 127761118, 127777659; ribonucleoside-diphosphate reductase subunit M2: 127775386, 127775447.
Step 6: dCDP => dCTP. ATP + dCDP <=> ADP + dCTP (R02326, EC 2.7.4.6). Catalysed by nucleoside-diphosphate kinase: 127752911, 127758002, 127779691.
Step 7: New starting compound: UDP => dUDP. dUDP + Thioredoxin disulfide + H2O <=> Thioredoxin + UDP (R02018, EC 1.17.4.1). Catalysed by ribonucleoside-diphosphate reductase subunit M1: 127761118, 127777659; ribonucleoside-diphosphate reductase subunit M2: 127775386, 127775447.
Step 8: dUDP => dUTP. ATP + dUDP <=> ADP + dUTP (R02331, EC 2.7.4.6). Catalysed by nucleoside-diphosphate kinase: 127752911, 127758002, 127779691.

Adenine ribonucleotide degradation, AMP => Urate (module M00958, partly present)
Step 1: AMP => IMP. AMP + H2O <=> IMP + Ammonia (R00181, EC 3.5.4.6). Catalysed by AMP deaminase: 127773680, 127779782.
Step 2: IMP => Inosine. IMP + H2O <=> Inosine + Orthophosphate (R01126, EC 3.1.3.5). Catalysed by 5'/3'-nucleotidase: 127778482, 127784503.
Step 3: From the substrate of step 1: AMP => Adenosine. AMP + H2O <=> Adenosine + Orthophosphate (R00183, EC 3.1.3.5). Catalysed by 5'/3'-nucleotidase: 127778482, 127784503.
Step 4: Adenosine => Inosine. Reaction R01560. No gene is listed for this step.
Step 5: Inosine <=> Hypoxanthine. Reaction R01863. No gene is listed for this step.
Step 6: Hypoxanthine => Xanthine. Hypoxanthine + NAD+ + H2O <=> Xanthine + NADH + H+ (R01768, EC 1.17.1.4). Catalysed by xanthine dehydrogenase/oxidase: 127765581. Alternatively: Hypoxanthine + Oxygen + H2O <=> Xanthine + Hydrogen peroxide (R01769, EC 1.17.3.2). Catalysed by xanthine dehydrogenase/oxidase: 127765581.
Step 7: Xanthine => Urate. Xanthine + NAD+ + H2O <=> Urate + NADH + H+ (R02103, EC 1.17.1.4). Catalysed by xanthine dehydrogenase/oxidase: 127765581. Alternatively: Xanthine + H2O + Oxygen <=> Urate + Hydrogen peroxide (R02107, EC 1.17.3.2). Catalysed by xanthine dehydrogenase/oxidase: 127765581.

Purine degradation, xanthine => urea (module M00546, partly present)
Step 1: Xanthine => Urate. Reaction R02103 (127765581), as in step 7 of module M00958. Alternatively: Reaction R02107 (127765581), as in step 7 of module M00958.
Step 2: Urate => 5-Hydroxyisourate. Urate + Oxygen + H2O <=> 5-Hydroxyisourate + Hydrogen peroxide (R02106, EC 1.7.3.3). Catalysed by urate oxidase: 127763296.
Step 3: 5-Hydroxyisourate => 5-Hydroxy-2-oxo-4-ureido-2,5-dihydro-1H-imidazole-5-carboxylate. 5-Hydroxyisourate + H2O <=> 5-Hydroxy-2-oxo-4-ureido-2,5-dihydro-1H-imidazole-5-carboxylate (R06601, EC 3.5.2.17). Catalysed by 5-hydroxyisourate hydrolase / 2-oxo-4-hydroxy-4-carboxy-5-ureidoimidazoline decarboxylase: 127767373.
Step 4: 5-Hydroxy-2-oxo-4-ureido-2,5-dihydro-1H-imidazole-5-carboxylate => (S)-Allantoin. 5-Hydroxy-2-oxo-4-ureido-2,5-dihydro-1H-imidazole-5-carboxylate <=> (S)-Allantoin + CO2 (R06604, EC 4.1.1.97). Catalysed by 5-hydroxyisourate hydrolase / 2-oxo-4-hydroxy-4-carboxy-5-ureidoimidazoline decarboxylase: 127767373.
Step 5: (S)-Allantoin <=> Allantoate. (S)-Allantoin + H2O <=> Allantoate (R02425, EC 3.5.2.5). Catalysed by allantoinase: 127769448.
Step 6: Allantoate <=> Urea. Reaction R02422. No gene is listed for this step.

Further reactions
GMP => Guanosine. GMP + H2O <=> Guanosine + Orthophosphate (R01227, EC 3.1.3.5). Catalysed by 5'/3'-nucleotidase: 127778482, 127784503.
D-Ribose 5-phosphate => 5-Phospho-alpha-D-ribose 1-diphosphate. ATP + D-Ribose 5-phosphate <=> AMP + 5-Phospho-alpha-D-ribose 1-diphosphate (R01049, EC 2.7.6.1). Catalysed by ribose-phosphate pyrophosphokinase: 127762397, 127768073, 127777539.
1-(5'-Phosphoribosyl)-5-amino-4-imidazolecarboxamide <=> 5-Amino-4-imidazolecarboxyamide. 1-(5'-Phosphoribosyl)-5-amino-4-imidazolecarboxamide + Diphosphate <=> 5-Amino-4-imidazolecarboxyamide + 5-Phospho-alpha-D-ribose 1-diphosphate (R04378, EC 2.4.2.7). Catalysed by adenine phosphoribosyltransferase: 127757650, 127757802, 127763405, 127770681, 127778273.
Hypoxanthine => IMP. IMP + Diphosphate <=> Hypoxanthine + 5-Phospho-alpha-D-ribose 1-diphosphate (R01132, EC 2.4.2.8). Catalysed by hypoxanthine phosphoribosyltransferase: 127772705.
dAMP <=> dADP. ATP + dAMP <=> ADP + dADP (R01547, EC 2.7.4.3). Catalysed by adenylate kinase: 127754234, 127756438, 127765673, 127769504, 127782120, 127782216, 127783383; adenylate kinase: 127778292.
dAMP <=> Deoxyadenosine. dAMP + H2O <=> Deoxyadenosine + Orthophosphate (R02088, EC 3.1.3.5, 3.1.3.89). Catalysed by 5'/3'-nucleotidase: 127778482, 127784503; 5'-deoxynucleotidase: 127756229, 127761262.
Adenine => 8-Hydroxyadenine. Adenine + NAD+ + H2O <=> 8-Hydroxyadenine + NADH + H+ (R12987, EC 1.17.1.4). Catalysed by xanthine dehydrogenase/oxidase: 127765581.
8-Hydroxyadenine => 2,8-Dihydroxyadenine. 8-Hydroxyadenine + NAD+ + H2O <=> 2,8-Dihydroxyadenine + NADH + H+ (R12988, EC 1.17.1.4). Catalysed by xanthine dehydrogenase/oxidase: 127765581.
8-Hydroxyadenine => 2,8-Dihydroxyadenine. 8-Hydroxyadenine + H2O + Oxygen <=> 2,8-Dihydroxyadenine + Hydrogen peroxide (R12990, EC 1.17.3.2). Catalysed by xanthine dehydrogenase/oxidase: 127765581.
Adenine => 8-Hydroxyadenine. Adenine + H2O + Oxygen <=> 8-Hydroxyadenine + Hydrogen peroxide (R12989, EC 1.17.3.2). Catalysed by xanthine dehydrogenase/oxidase: 127765581.
AMP <=> Adenine. AMP + Diphosphate <=> Adenine + 5-Phospho-alpha-D-ribose 1-diphosphate (R00190, EC 2.4.2.7). Catalysed by adenine phosphoribosyltransferase: 127757650, 127757802, 127763405, 127770681, 127778273.
Adenosine <=> AMP. ATP + Adenosine <=> ADP + AMP (R00185, EC 2.7.1.20). Catalysed by adenosine kinase: 127763045, 127769624.
Xanthine => Xanthosine 5'-phosphate. Xanthosine 5'-phosphate + Diphosphate <=> Xanthine + 5-Phospho-alpha-D-ribose 1-diphosphate (R02142, EC 2.4.2.8). Catalysed by hypoxanthine phosphoribosyltransferase: 127772705.
Xanthosine 5'-phosphate => Xanthosine. Xanthosine 5'-phosphate + H2O <=> Xanthosine + Orthophosphate (R02719, EC 3.1.3.5). Catalysed by 5'/3'-nucleotidase: 127778482, 127784503.
Allantoate => (S)-Ureidoglycine. Allantoate + H2O <=> (S)-Ureidoglycine + Ammonia + CO2 (R02423, EC 3.5.3.9). Catalysed by allantoate deiminase: 127776171.
(S)-Ureidoglycine => (S)-Ureidoglycolate. (S)-Ureidoglycine + H2O <=> (S)-Ureidoglycolate + Ammonia (R05554, EC 3.5.3.26). Catalysed by (S)-ureidoglycine aminohydrolase: 127780816.
(S)-Ureidoglycolate <=> Ammonia + CO2 + Glyoxylate. (S)-Ureidoglycolate + H2O <=> Glyoxylate + 2 Ammonia + CO2 (R00469, EC 3.5.1.116). Catalysed by ureidoglycolate amidohydrolase: 127757613.
Urea => HCO3- + Ammonia. Urea + 2 H2O <=> HCO3- + 2 Ammonia (R13420, EC 3.5.1.5). Catalysed by urease: 127758342.
ADP => AMP. ADP + H2O <=> AMP + Orthophosphate (R00122, EC 3.6.1.5). Catalysed by apyrase: 127768855, 127783342; apyrase: 127754352, 127754355, 127755598, 127756522, 127756526, 127767126, 127779871.
ATP => ADP. ATP + H2O <=> ADP + Orthophosphate (R00086, EC 3.6.1.5). Catalysed by apyrase: 127768855, 127783342; apyrase: 127754352, 127754355, 127755598, 127756522, 127756526, 127767126, 127779871.
ATP => AMP. ATP + H2O <=> AMP + Diphosphate (R00087, EC 3.6.1.9). Catalysed by ectonucleotide pyrophosphatase/phosphodiesterase family member 1/3: 127785231.
Guanine => GMP. GMP + Diphosphate <=> Guanine + 5-Phospho-alpha-D-ribose 1-diphosphate (R01229, EC 2.4.2.8). Catalysed by hypoxanthine phosphoribosyltransferase: 127772705.
GDP => GMP. GDP + H2O <=> GMP + Orthophosphate (R00328, EC 3.6.1.5). Catalysed by apyrase: 127768855, 127783342; apyrase: 127754352, 127754355, 127755598, 127756522, 127756526, 127767126, 127779871.
dGTP => dGMP. dGTP + H2O <=> dGMP + Diphosphate (R01855, EC 3.6.1.-). Catalysed by XTP/dITP diphosphohydrolase: 127753535.
dGMP <=> Deoxyguanosine. dGMP + H2O <=> Deoxyguanosine + Orthophosphate (R01968, EC 3.1.3.5, 3.1.3.89). Catalysed by 5'/3'-nucleotidase: 127778482, 127784503; 5'-deoxynucleotidase: 127756229, 127761262.
dGMP <=> dGDP. ATP + dGMP <=> ADP + dGDP (R02090, EC 2.7.4.8). Catalysed by guanylate kinase: 127757870, 127765497.
N6-Succino-2-amino-2'-deoxyadenylate => dZMP. N6-Succino-2-amino-2'-deoxyadenylate <=> dZMP + Fumarate (R12851, EC 4.3.2.2). Catalysed by adenylosuccinate lyase: 127768921.
dZMP => dZDP. dZMP + ATP <=> dZDP + ADP (R12852, EC 2.7.4.8). Catalysed by guanylate kinase: 127757870, 127765497.
dZDP => dZTP. dZDP + ATP <=> dZTP + ADP (R12853, EC 2.7.4.6). Catalysed by nucleoside-diphosphate kinase: 127752911, 127758002, 127779691.
GTP => GDP. GTP + H2O <=> GDP + Orthophosphate (R00335, EC 3.6.1.5). Catalysed by apyrase: 127768855, 127783342; apyrase: 127754352, 127754355, 127755598, 127756522, 127756526, 127767126, 127779871.
GTP => GMP. GTP + H2O <=> GMP + Diphosphate (R00426, EC 3.6.1.9). Catalysed by ectonucleotide pyrophosphatase/phosphodiesterase family member 1/3: 127785231.
GTP => Guanosine 3'-diphosphate 5'-triphosphate. ATP + GTP <=> AMP + Guanosine 3'-diphosphate 5'-triphosphate (R00429, EC 2.7.6.5). Catalysed by GTP pyrophosphokinase: 127766848, 127773078, 127773082, 127773339, 127778290, 127782446, 127785016.
GTP => 3',5'-Cyclic GMP. GTP <=> 3',5'-Cyclic GMP + Diphosphate (R00434, EC 4.6.1.2). Catalysed by phytosulfokine receptor 1: 127763832, 127771084.
P1,P3-Bis(5'-adenosyl) triphosphate => ADP. P1,P3-Bis(5'-adenosyl) triphosphate + H2O <=> ADP + AMP (R00187, EC 3.6.1.29). Catalysed by bis(5'-adenosyl)-triphosphatase: 127753655, 127753985, 127756213, 127757854.
ITP => IDP. ITP + H2O <=> IDP + Orthophosphate (R00719, EC 3.6.1.5). Catalysed by apyrase: 127768855, 127783342; apyrase: 127754352, 127754355, 127755598, 127756522, 127756526, 127767126, 127779871.
IDP <=> ITP. ATP + IDP <=> ADP + ITP (R00722, EC 2.7.4.6). Catalysed by nucleoside-diphosphate kinase: 127752911, 127758002, 127779691.
ITP => IMP. ITP + H2O <=> IMP + Diphosphate (R00720, EC 3.6.1.66). Catalysed by XTP/dITP diphosphohydrolase: 127753535.
IDP => IMP. IDP + H2O <=> IMP + Orthophosphate (R00961, EC 3.6.1.5). Catalysed by apyrase: 127768855, 127783342; apyrase: 127754352, 127754355, 127755598, 127756522, 127756526, 127767126, 127779871.
ADP-ribose => D-Ribose 5-phosphate. ADP-ribose + H2O <=> AMP + D-Ribose 5-phosphate (R01054, EC 3.6.1.13, 3.6.1.53). Catalysed by manganese-dependent ADP-ribose/CDP-alcohol diphosphatase: 127779151, 127781469; ADP-ribose/FAD diphosphatase: 127784484; ADP-ribose/NAD+ diphosphatase: 127777924.
ADP-ribose => alpha-D-Ribose 1-phosphate. ADP-ribose + H2O <=> alpha-D-Ribose 1-phosphate + AMP (R01885, EC 3.6.1.21). Catalysed by ADP-sugar diphosphatase: 127775455.
alpha-D-Ribose 1-phosphate <=> D-Ribose 5-phosphate (R01057, EC 5.4.2.2). Catalysed by phosphoglucomutase: 127752818, 127766958.
XTP => Xanthosine 5'-phosphate. XTP + H2O <=> Xanthosine 5'-phosphate + Diphosphate (R02720, EC 3.6.1.66). Catalysed by XTP/dITP diphosphohydrolase: 127753535.
dIDP <=> dITP. ATP + dIDP <=> ADP + dITP (R03530, EC 2.7.4.6). Catalysed by nucleoside-diphosphate kinase: 127752911, 127758002, 127779691.
dITP => 2'-Deoxyinosine 5'-phosphate. dITP + H2O <=> 2'-Deoxyinosine 5'-phosphate + Diphosphate (R03531, EC 3.6.1.66). Catalysed by XTP/dITP diphosphohydrolase: 127753535.
3'-AMP => Adenosine. 3'-AMP + H2O <=> Adenosine + Orthophosphate (R01562, EC 3.1.3.6). Catalysed by 5'/3'-nucleotidase: 127778482, 127784503.
Guanosine 3'-phosphate => Guanosine. Guanosine 3'-phosphate + H2O <=> Guanosine + Orthophosphate (R02148, EC 3.1.3.6). Catalysed by 5'/3'-nucleotidase: 127778482, 127784503.
Sulfate => Adenylyl sulfate. ATP + Sulfate <=> Diphosphate + Adenylyl sulfate (R00529, EC 2.7.7.4). Catalysed by 3'-phosphoadenosine 5'-phosphosulfate synthase: 127767841, 127772355.
Adenylyl sulfate => 3'-Phosphoadenylyl sulfate. ATP + Adenylyl sulfate <=> ADP + 3'-Phosphoadenylyl sulfate (R00509, EC 2.7.1.25). Catalysed by adenylylsulfate kinase: 127753916, 127768726, 127779828; 3'-phosphoadenosine 5'-phosphosulfate synthase: 127767841, 127772355.

Compounds on the reference map, across all species
ATP; ADP; CO2; Ammonia; AMP; GDP; Glycine; DNA; GTP; RNA; Glyoxylate; 3'-Phosphoadenylyl sulfate; Adenosine 3',5'-bisphosphate; Sulfate; L-Glutamine; ITP; Urea; IDP; D-Ribose 5-phosphate; 5-Phospho-alpha-D-ribose 1-diphosphate; IMP; dATP; GMP; Adenine; Carbamoyl phosphate; dADP; Oxalate; Adenosine; Adenylyl sulfate; Guanine; Hypoxanthine; dGTP; HCO3-; Inosine; ADP-ribose; Deoxyguanosine; dAMP; dGDP; dGMP; Urate; Xanthine; Guanosine; Allantoate; Deoxyadenosine; 3',5'-Cyclic AMP; (S)-Ureidoglycolate; alpha-D-Ribose 1-phosphate; Xanthosine 5'-phosphate; XTP; Oxalureate; 3',5'-Cyclic GMP; Guanosine 3',5'-bis(diphosphate); P1,P4-Bis(5'-adenosyl)tetraphosphate; P1,P4-Bis(5'-guanosyl) tetraphosphate; dIDP; dITP; 3'-AMP; Oxamate; Xanthosine; (S)-Ureidoglycine; (R)(-)-Allantoin; (S)-Allantoin; 2',3'-Cyclic AMP; N-Formiminoglycine; 5-Phosphoribosylamine; Aminoimidazole ribotide; Adenosine tetraphosphate; Inosine 5'-tetraphosphate; N6-(1,2-Dicarboxyethyl)-AMP; 5'-Phosphoribosylglycinamide; 5-Amino-4-imidazolecarboxyamide; 5'-Phosphoribosyl-N-formylglycinamide; P1,P4-Bis(5'-xanthosyl) tetraphosphate; Guanosine 3'-diphosphate 5'-triphosphate; 2-(Formamido)-N1-(5'-phosphoribosyl)acetamidine; 1-(5'-Phosphoribosyl)-5-amino-4-imidazolecarboxamide; 1-(5'-Phosphoribosyl)-5-formamido-4-imidazolecarboxamide; 1-(5-Phospho-D-ribosyl)-5-amino-4-imidazolecarboxylate; 1-(5'-Phosphoribosyl)-5-amino-4-(N-succinocarboxamide)-imidazole; 5-Aminoimidazole; Deoxyinosine; Urate-3-ribonucleoside; 5-Ureido-4-imidazole carboxylate; 5-Amino-4-imidazole carboxylate; Acetyl adenylate; Guanosine 3'-phosphate; 2',3'-Cyclic GMP; Imidazolone; 2'-Deoxyinosine 5'-phosphate; P1,P3-Bis(5'-adenosyl) triphosphate; 5'-Benzoylphosphoadenosine; 5'-Butyrylphosphoinosine; 5-Hydroxyisourate; 5-Hydroxy-2-oxo-4-ureido-2,5-dihydro-1H-imidazole-5-carboxylate; 5-Carboxyamino-1-(5-phospho-D-ribosyl)imidazole; N6-Succino-2-amino-2'-deoxyadenylate; dZMP; dZDP; dZTP; 8-Hydroxyadenine; 2,8-Dihydroxyadenine

Modules complete in this genome
De novo purine biosynthesis, PRPP + glutamine => IMP (M00048)
Adenine ribonucleotide biosynthesis, IMP => ADP,ATP (M00049)
Guanine ribonucleotide biosynthesis, IMP => GDP,GTP (M00050)
Deoxyribonucleotide biosynthesis, ADP/GDP/CDP/UDP => dATP/dGTP/dCTP/dUTP (M00053)
PRPP biosynthesis, ribose-5P => PRPP (M00005)

Related pathways
Pentose phosphate pathway; Arginine biosynthesis; Alanine, aspartate and glutamate metabolism; Glycine, serine and threonine metabolism; Histidine metabolism; Glyoxylate and dicarboxylate metabolism; Thiamine metabolism; Riboflavin metabolism; Folate biosynthesis
